Biotin metabolism - Campylobacter californiensis
KEGG pathway ccaq00780
Organism: Campylobacter californiensis (Prokaryotes > Bacteria > Campylobacterota > Campylobacter)
The steps and any description are KEGG's general ones. This genome's genes are matched to them by orthology.
Class: Metabolism > Metabolism of cofactors and vitamins

## Pimeloyl-ACP biosynthesis, BioC-BioH pathway, malonyl-ACP => pimeloyl-ACP (module M00572, partly present)
Step 1: Malonyl-[acyl-carrier protein] => Malonyl-[acp] methyl ester. Reaction R09543. No gene is listed for this step.
Step 2: Malonyl-[acp] methyl ester => 3-Ketoglutaryl-[acp] methyl ester. Malonyl-[acp] methyl ester + Malonyl-[acyl-carrier protein] <=> 3-Ketoglutaryl-[acp] methyl ester + CO2 + Acyl-carrier protein (R10115, EC 2.3.1.179). Catalysed by 3-oxoacyl-[acyl-carrier-protein] synthase II: fabF (CCAL_0275).
Step 3: 3-Ketoglutaryl-[acp] methyl ester => 3-Hydroxyglutaryl-[acp] methyl ester. 3-Ketoglutaryl-[acp] methyl ester + NADPH + H+ <=> 3-Hydroxyglutaryl-[acp] methyl ester + NADP+ (R10116, EC 1.1.1.100). Catalysed by 3-oxoacyl-[acyl-carrier protein] reductase: fabG (CCAL_0273).
Step 4: 3-Hydroxyglutaryl-[acp] methyl ester => Enoylglutaryl-[acp] methyl ester. 3-Hydroxyglutaryl-[acp] methyl ester <=> Enoylglutaryl-[acp] methyl ester + H2O (R10117, EC 4.2.1.59). Catalysed by 3-hydroxyacyl-[acyl-carrier-protein] dehydratase: fabZ (CCAL_0191).
Step 5: Enoylglutaryl-[acp] methyl ester => Glutaryl-[acp] methyl ester. Enoylglutaryl-[acp] methyl ester + NADPH + H+ <=> Glutaryl-[acp] methyl ester + NADP+ (R10118, EC 1.3.1.10). Catalysed by enoyl-[acyl-carrier protein] reductase I: fabI (CCAL_0295).
Step 6: Glutaryl-[acp] methyl ester => 3-Ketopimeloyl-[acp] methyl ester. Glutaryl-[acp] methyl ester + Malonyl-[acyl-carrier protein] <=> 3-Ketopimeloyl-[acp] methyl ester + CO2 + Acyl-carrier protein (R10119, EC 2.3.1.179). Catalysed by 3-oxoacyl-[acyl-carrier-protein] synthase II: fabF.
Step 7: 3-Ketopimeloyl-[acp] methyl ester => 3-Hydroxypimeloyl-[acp] methyl ester. 3-Ketopimeloyl-[acp] methyl ester + NADPH + H+ <=> 3-Hydroxypimeloyl-[acp] methyl ester + NADP+ (R10120, EC 1.1.1.100). Catalysed by 3-oxoacyl-[acyl-carrier protein] reductase: fabG.
Step 8: 3-Hydroxypimeloyl-[acp] methyl ester => Enoylpimeloyl-[acp] methyl ester. 3-Hydroxypimeloyl-[acp] methyl ester <=> Enoylpimeloyl-[acp] methyl ester + H2O (R10121, EC 4.2.1.59). Catalysed by 3-hydroxyacyl-[acyl-carrier-protein] dehydratase: fabZ.
Step 9: Enoylpimeloyl-[acp] methyl ester => Pimeloyl-[acyl-carrier protein] methyl ester. Enoylpimeloyl-[acp] methyl ester + NADPH + H+ <=> Pimeloyl-[acyl-carrier protein] methyl ester + NADP+ (R10122, EC 1.3.1.10). Catalysed by enoyl-[acyl-carrier protein] reductase I: fabI.
Step 10: Pimeloyl-[acyl-carrier protein] methyl ester => Pimeloyl-[acyl-carrier protein]. Reaction R09725. No gene is listed for this step.

## Biotin biosynthesis, pimeloyl-ACP/CoA => biotin (module M00123, partly present)
Step 1: Pimeloyl-[acyl-carrier protein] => 8-Amino-7-oxononanoate. Reaction R10124. No gene is listed for this step.
Step 2: New starting compound: Pimeloyl-CoA => 8-Amino-7-oxononanoate. Reaction R03210. No gene is listed for this step.
Step 3: 8-Amino-7-oxononanoate => 7,8-Diaminononanoate. S-Adenosyl-L-methionine + 8-Amino-7-oxononanoate <=> S-Adenosyl-4-methylthio-2-oxobutanoate + 7,8-Diaminononanoate (R03231, EC 2.6.1.62). Catalysed by adenosylmethionine---8-amino-7-oxononanoate aminotransferase: bioA (CCAL_1535).
Step 4: 7,8-Diaminononanoate => Dethiobiotin. ATP + 7,8-Diaminononanoate + CO2 <=> ADP + Orthophosphate + Dethiobiotin (R03182, EC 6.3.3.3). Catalysed by dethiobiotin synthetase: bioD (CCAL_1536).
Step 5: Dethiobiotin => Biotin. Dethiobiotin + Sulfur donor + 2 S-Adenosyl-L-methionine + 2 e- + 2 H+ <=> Biotin + 2 L-Methionine + 2 5'-Deoxyadenosine (R01078, EC 2.8.1.6). Catalysed by biotin synthase: bioB (CCAL_1586).

## Further reactions
* 8-Amino-7-(carboxyamino)nonanoate => Dethiobiotin. 8-Amino-7-(carboxyamino)nonanoate + ATP <=> Dethiobiotin + ADP + Orthophosphate (R12934, EC 6.3.3.3). Catalysed by dethiobiotin synthetase: bioD.
* Biotin => Biotinyl-5'-AMP. ATP + Biotin <=> Diphosphate + Biotinyl-5'-AMP (R01074, EC 6.3.4.15). Catalysed by BirA family transcriptional regulator, biotin operon repressor / biotin---[acetyl-CoA-carboxylase] ligase: birA (CCAL_0312).
* Biotinyl-5'-AMP => Holo-[carboxylase]. Biotinyl-5'-AMP + Apo-[carboxylase] <=> AMP + Holo-[carboxylase] (R05145, EC 6.3.4.15). Catalysed by BirA family transcriptional regulator, biotin operon repressor / biotin---[acetyl-CoA-carboxylase] ligase: birA.
